Toluene degradation in Sphingobacterium phlebotomi
Subsystem of 2605433.3 (emmamglass/ProbioticsAndWomensHealth), a genome-scale metabolic model of Sphingobacterium phlebotomi. It holds 4 reactions and 4 genes.
The model file names no subsystems; reactions are grouped by the subsystem or pathway that their identifiers have in BiGG, VMH, KEGG or MetaCyc, so a group may be only a fragment of its pathway.
The model names genes by KEGG entries, such as thc:TCCBUS3UF1_17280. These are probably homologs, not this organism's own genes.

- 2-Chloro-5-methyl-cis-dienelactone + H2O <-> 2-Chloro-5-methylmaleylacetate + H+ in the cytosol. Dienelactone Hydrolase (EC 3.1.1.45), encoded by thc:TCCBUS3UF1_17280 or pko:PKOR_13190.
- 3-Chloro-2-methylmaleylacetate + H+ -> 3-Chloro-2-methyldienelactone + H2O in the cytosol. Dienelactone Hydrolase (EC 3.1.1.45), encoded by thc:TCCBUS3UF1_17280 or pko:PKOR_13190.
- 4-Methylmuconolactone -> H+ + 3-Methyl-cis,cis-muconate in the cytosol. 4-Methylmuconolactone lyase (decyclizing) (EC 5.5.1.1, 5.5.1.7), encoded by rjg:CCGE525_23665 or gms:SOIL9_38760.
- 3-Methyl-cis,cis-muconate + H+ <-> 3-Methylmuconolactone in the cytosol. muconate cycloisomerase (EC 5.5.1.1), encoded by rjg:CCGE525_23665 or gms:SOIL9_38760.

Genes: thc:TCCBUS3UF1_17280, pko:PKOR_13190, rjg:CCGE525_23665, gms:SOIL9_38760